L-proline biosynthesis in Monopterus albus

Class: Amino-acid biosynthesis. Proteins placed by automatic annotation (unreviewed entries).

Sub-pathway: L-glutamate 5-semialdehyde from L-glutamate
Step 2 of 2: glutamate-5-semialdehyde dehydrogenase (EC 1.2.1.41); glutamate 5-kinase (EC 2.7.2.11). Genes: ENSMALG00000006650.1 (A0A3Q3IVG4)
  L-glutamate 5-semialdehyde + phosphate + NADP(+) = L-glutamyl 5-phosphate + NADPH + H(+) [RHEA:19541]
  L-glutamate + ATP = L-glutamyl 5-phosphate + ADP [RHEA:14877]

Sub-pathway: L-glutamate 5-semialdehyde from L-ornithine
Step 1 of 1: ornithine aminotransferase (EC 2.6.1.13). Genes: ENSMALG00000002767.1 (A0A3Q3IK05)
  a 2-oxocarboxylate + L-ornithine = L-glutamate 5-semialdehyde + an L-alpha-amino acid [RHEA:13877]
  L-ornithine + 2-oxoglutarate = L-glutamate 5-semialdehyde + L-glutamate [RHEA:25160]

Sub-pathway: L-proline from L-glutamate 5-semialdehyde
Step 1 of 1: pyrroline-5-carboxylate reductase (EC 1.5.1.2). Genes: ENSMALG00000005564.1 (A0A3Q3IUZ7), ENSMALG00000022232.1 (A0A3Q3KFQ0), ENSMALG00000021598.1 (A0A3Q3KMQ7)
  L-proline + NAD(+) = (S)-1-pyrroline-5-carboxylate + NADH + 2 H(+) [RHEA:14105]
  L-proline + NADP(+) = (S)-1-pyrroline-5-carboxylate + NADPH + 2 H(+) [RHEA:14109]
Step 1 of 1: pyrroline-5-carboxylate reductase (EC 1.5.1.2). Genes: ENSMALG00000022232.1 (A0A3Q3RDA5)
  L-proline + NADP(+) = (S)-1-pyrroline-5-carboxylate + NADPH + 2 H(+) [RHEA:14109]
  L-proline + NAD(+) = (S)-1-pyrroline-5-carboxylate + NADH + 2 H(+) [RHEA:14105]
